aliphatic glucosinolate biosynthesis, side chain elongation cycle in Aureococcus anophagefferens
Subsystem of phaeogem Aureococcus anophagefferens, a genome-scale metabolic model of Aureococcus anophagefferens. It holds 5 reactions.

1. RXN-18201
   3-carboxy-10-(methylsulfanyl)-2-oxodecanoate + H+ -> 10-(methylsulfanyl)-2-oxodecanoate + CO2  (cytosol)

2. RXN-18203
   3-carboxy-9-(methylsulfanyl)-2-oxononanoate + H+ -> CO2 + 9-(methylsulfanyl)-2-oxononanoate  (cytosol)

3. RXN-18205
   3-carboxy-8-(methylsulfanyl)-2-oxooctanoate + H+ -> 8-(methylsulfanyl)-2-oxooctanoate + CO2  (cytosol)

4. RXN-18207
   3-carboxy-7-(methylsulfanyl)-2-oxoheptanoate + H+ -> 7-(methylsulfanyl)-2-oxoheptanoate + CO2  (cytosol)

5. RXN-18209
   3-carboxy-6-(methylsulfanyl)-2-oxohexanoate + H+ -> 6-(methylsulfanyl)-2-oxohexanoate + CO2  (cytosol)